Vancomycin resistance - Brevibacterium aurantiacum
KEGG pathway blin01502
Organism: Brevibacterium aurantiacum (Prokaryotes > Bacteria > Actinomycetota > Brevibacterium)
Derived from the reference map by orthology, which does not show that the pathway is active here.
Class: Human Diseases > Drug resistance: antimicrobial

[Genes]
- BLSMQ_2612: D-alanine--D-alanine ligase A [K01921; EC 6.3.2.4]
- BLSMQ_2959: Alanine racemase [K01775; EC 5.1.1.1]
- BLSMQ_2346: UDP-N-acetylmuramoylalanyl-D-glutamyl-2,6-diaminopimelate--D-alanyl-D-alanine ligase [K01929; EC 6.3.2.10]
- BLSMQ_2345: Phospho-N-acetylmuramoyl-pentapeptide-transferase [K01000; EC 2.7.8.13]
- BLSMQ_2342: UDP-N-acetylglucosamine--N-acetylmuramyl-(pentapeptide) pyrophosphoryl-undecaprenol N-acetylglucosamine transferase [K02563; EC 2.4.1.227]
- BLSMQ_0814: hypothetical protein [K18353]
